RNA processing > RNA 3'-end processing > mRNA polyadenylation > Cleavage Stimulatory Factor (CstF) complex > component CstF50
Tarenaya hassleriana, MapMan bin assignment (PLAZA 5.0)

Identifier: 16.3.1.3.3
Parent bin: RNA processing > RNA 3'-end processing > mRNA polyadenylation > Cleavage Stimulatory Factor (CstF) complex

Genes assigned to this bin (1):
- THA.LOC104818519
